Organism: Varunaivibrio sulfuroxidans. Proteins placed by automatic annotation (unreviewed entries).

Member: fructose-bisphosphate aldolase (EC 4.1.2.13). Genes: EDD55_102316 (A0A4R3JEN6)
  beta-D-fructose 1,6-bisphosphate = D-glyceraldehyde 3-phosphate + dihydroxyacetone phosphate [RHEA:14729]

Pathway: Calvin cycle (carbohydrate biosynthesis) in Varunaivibrio sulfuroxidans.
